Benzoate degradation - Kangiella aquimarina
KEGG pathway kam00362
Organism: Kangiella aquimarina (Prokaryotes > Bacteria > other Gammaproteobacteria > Kangiella)
Genes are placed on KEGG's reference pathway by orthology. The organism may not use every step.
Only part of this genome's gene assignments is listed here.
Class: Metabolism > Xenobiotics biodegradation and metabolism

Reactions
- Cyclohexane-1-carboxylate => trans-4-Hydroxycyclohexanecarboxylate. Cyclohexane-1-carboxylate + 2 Reduced ferredoxin + Oxygen + 2 H+ <=> trans-4-Hydroxycyclohexanecarboxylate + 2 Oxidized ferredoxin + H2O (R13327, EC 1.14.15.40). Catalysed by ferredoxin, 2Fe-2S: fdx (SR900_07205).
- 2-Hydroxy-2,4-pentadienoate => 4-Hydroxy-2-oxopentanoate. 2-Hydroxy-2,4-pentadienoate + H2O <=> 4-Hydroxy-2-oxopentanoate (R02601, EC 4.2.1.80). Catalysed by 2-keto-4-pentenoate hydratase: SR900_01195.
- 2-Hydroxymuconate semialdehyde => 2-Hydroxymuconate. 2-Hydroxymuconate semialdehyde + NAD+ + H2O <=> 2-Hydroxymuconate + NADH + H+ (R02762, EC 1.2.1.85). Catalysed by aminomuconate-semialdehyde/2-hydroxymuconate-6-semialdehyde dehydrogenase: SR900_00150.
- 3-Oxoadipyl-CoA => Succinyl-CoA + Acetyl-CoA. Succinyl-CoA + Acetyl-CoA <=> CoA + 3-Oxoadipyl-CoA (R00829, EC 2.3.1.16). Catalysed by acetyl-CoA acyltransferase: fadA (SR900_01745), fadI (SR900_04955).
- 3,4-Dihydroxybenzoate => 3-Carboxy-cis,cis-muconate. 3,4-Dihydroxybenzoate + Oxygen <=> 3-Carboxy-cis,cis-muconate (R01631, EC 1.13.11.3). Catalysed by protocatechuate 3,4-dioxygenase, beta subunit: SR900_01590.
- 3-Hydroxypimeloyl-CoA => 3-Oxopimeloyl-CoA. 3-Hydroxypimeloyl-CoA + NAD+ <=> 3-Oxopimeloyl-CoA + NADH + H+ (R05305, EC 1.1.1.35). Catalysed by 3-hydroxyacyl-CoA dehydrogenase / enoyl-CoA hydratase / 3-hydroxybutyryl-CoA epimerase: fadJ (SR900_04960); 3-hydroxyacyl-CoA dehydrogenase / enoyl-CoA hydratase / 3-hydroxybutyryl-CoA epimerase / enoyl-CoA isomerase: fadB (SR900_01750).
- 3-Oxopimeloyl-CoA => Glutaryl-CoA. 3-Oxopimeloyl-CoA + CoA <=> Glutaryl-CoA + Acetyl-CoA (R05586, EC 2.3.1.16). Catalysed by acetyl-CoA acyltransferase: fadA, fadI.
- Glutaryl-CoA => Crotonoyl-CoA. Glutaryl-CoA + Electron-transferring flavoprotein <=> Crotonoyl-CoA + Reduced electron-transferring flavoprotein + CO2 (R02488, EC 1.3.8.6). Catalysed by glutaryl-CoA dehydrogenase: SR900_08520.
- Crotonoyl-CoA => (S)-3-Hydroxybutanoyl-CoA. (S)-3-Hydroxybutanoyl-CoA <=> Crotonoyl-CoA + H2O (R03026, EC 4.2.1.17). Catalysed by 3-hydroxyacyl-CoA dehydrogenase / enoyl-CoA hydratase / 3-hydroxybutyryl-CoA epimerase: fadJ; 3-hydroxyacyl-CoA dehydrogenase / enoyl-CoA hydratase / 3-hydroxybutyryl-CoA epimerase / enoyl-CoA isomerase: fadB.
- Acetoacetyl-CoA => Acetyl-CoA. 2 Acetyl-CoA <=> CoA + Acetoacetyl-CoA (R00238, EC 2.3.1.16, 2.3.1.9). Catalysed by acetyl-CoA C-acetyltransferase: SR900_09250; acetyl-CoA acyltransferase: fadA, fadI.
